Pathway: Galactose metabolism - Pandoraea pnomenusa RB38
KEGG pathway ppno00052
Organism: Pandoraea pnomenusa RB38 (Prokaryotes > Bacteria > Betaproteobacteria > Pandoraea)
Genes are placed on KEGG's reference pathway by orthology. The organism may not use every step.
Class: Metabolism > Carbohydrate metabolism

## Galactose degradation, Leloir pathway, galactose => alpha-D-glucose-1P (module M00632, partly present)
1) D-Galactose <=> alpha-D-Galactose (R10619, EC 5.1.3.3). Catalysed by aldose 1-epimerase: DA70_19205.
2) alpha-D-Galactose => alpha-D-Galactose 1-phosphate. Reaction R01092. No gene is listed for this step.
3) alpha-D-Galactose 1-phosphate + UDP-glucose <=> UDP-alpha-D-galactose + D-Glucose 1-phosphate. Reaction R00955. No gene is listed for this step.
4) UDP-alpha-D-galactose <=> UDP-glucose. UDP-glucose <=> UDP-alpha-D-galactose (R00291, EC 5.1.3.2). Catalysed by UDP-glucose 4-epimerase: DA70_18495.

## Further reactions
  alpha-D-Glucose <=> alpha-D-Glucose 6-phosphate. ATP + alpha-D-Glucose <=> ADP + alpha-D-Glucose 6-phosphate (R01786, EC 2.7.1.2). Catalysed by glucokinase: DA70_10650.
  D-Glucose 1-phosphate <=> UDP-glucose. UTP + D-Glucose 1-phosphate <=> Diphosphate + UDP-glucose (R00289, EC 2.7.7.9). Catalysed by UTP--glucose-1-phosphate uridylyltransferase: DA70_00625.
  D-Glucose 1-phosphate <=> alpha-D-Glucose 6-phosphate (R00959, EC 5.4.2.2). Catalysed by phosphomannomutase / phosphoglucomutase: DA70_19870.

## Compounds on the reference map, across all species
UDP-glucose; D-Glucose; UDP-alpha-D-galactose; D-Fructose 6-phosphate; Sucrose; D-Fructose; D-Glucose 1-phosphate; Glycerone phosphate; Glycerol; D-Glyceraldehyde 3-phosphate; D-Galactose; myo-Inositol; D-Mannose; Lactose; alpha-D-Glucose; alpha-D-Galactose 1-phosphate; Raffinose; D-Glyceraldehyde; alpha-D-Glucose 6-phosphate; D-Sorbitol; D-Tagatose; D-Galactonate; alpha-D-Galactose; D-Tagatose 6-phosphate; D-Galactose 6-phosphate; N-Acetyl-D-galactosamine; 2-Dehydro-3-deoxy-D-galactonate; alpha-D-Galactosyl-(1->3)-1D-myo-inositol; 2-Dehydro-3-deoxy-6-phospho-D-galactonate; Stachyose; Galactitol; D-Galactosamine; D-Galactono-1,5-lactone; D-Galactono-1,4-lactone; UDP-alpha-D-galactofuranose; D-Tagatose 1,6-bisphosphate; Lactose 6'-phosphate; Melibiitol; Epimelibiose; 3-beta-D-Galactosyl-sn-glycerol; Melibiose; D-Gal alpha 1->6D-Gal alpha 1->6D-Glucose; Galactan; Galactitol 1-phosphate; N-Acetyl-D-galactosamine 6-phosphate; D-Galactosamine 6-phosphate

## Related pathways
  Glycolysis / Gluconeogenesis; Pentose phosphate pathway; Pentose and glucuronate interconversions; Fructose and mannose metabolism; Amino sugar and nucleotide sugar metabolism
